Purine nucleoside salvage in Pedosphaera parvula Ellin514

Class: Purine metabolism. Proteins placed by automatic annotation (unreviewed entries).

Other members. Genes: Cflav_PD2746 (B9XJR6)
